# Biotin metabolism - Rhodococcus pseudokoreensis
KEGG pathway rpsk00780
Organism: Rhodococcus pseudokoreensis (Prokaryotes > Bacteria > Actinomycetota > Rhodococcus)
The steps and any description are KEGG's general ones. This genome's genes are matched to them by orthology.
Class: Metabolism > Metabolism of cofactors and vitamins

Biotin biosynthesis, pimeloyl-ACP/CoA => biotin (module M00123, complete in this genome)
1) Pimeloyl-[acyl-carrier protein] => 8-Amino-7-oxononanoate. Pimeloyl-[acyl-carrier protein] + L-Alanine <=> 8-Amino-7-oxononanoate + Acyl-carrier protein + CO2 (R10124, EC 2.3.1.47). Catalysed by 8-amino-7-oxononanoate synthase: JWS13_40940.
2) New starting compound: Pimeloyl-CoA => 8-Amino-7-oxononanoate. Pimeloyl-CoA + L-Alanine <=> 8-Amino-7-oxononanoate + CoA + CO2 (R03210, EC 2.3.1.47). Catalysed by 8-amino-7-oxononanoate synthase: JWS13_40940.
3) 8-Amino-7-oxononanoate => 7,8-Diaminononanoate. S-Adenosyl-L-methionine + 8-Amino-7-oxononanoate <=> S-Adenosyl-4-methylthio-2-oxobutanoate + 7,8-Diaminononanoate (R03231, EC 2.6.1.62). Catalysed by adenosylmethionine---8-amino-7-oxononanoate aminotransferase: JWS13_40935.
4) 7,8-Diaminononanoate => Dethiobiotin. ATP + 7,8-Diaminononanoate + CO2 <=> ADP + Orthophosphate + Dethiobiotin (R03182, EC 6.3.3.3). Catalysed by dethiobiotin synthetase: bioD (JWS13_40945).
5) Dethiobiotin => Biotin. Dethiobiotin + Sulfur donor + 2 S-Adenosyl-L-methionine + 2 e- + 2 H+ <=> Biotin + 2 L-Methionine + 2 5'-Deoxyadenosine (R01078, EC 2.8.1.6). Catalysed by biotin synthase: bioB (JWS13_41000).

Further reactions
  3-Ketoglutaryl-[acp] methyl ester => 3-Hydroxyglutaryl-[acp] methyl ester. 3-Ketoglutaryl-[acp] methyl ester + NADPH + H+ <=> 3-Hydroxyglutaryl-[acp] methyl ester + NADP+ (R10116, EC 1.1.1.100). Catalysed by 3-oxoacyl-[acyl-carrier protein] reductase: JWS13_14970, JWS13_16095, JWS13_17465, JWS13_20750, JWS13_25780, fabG (JWS13_28935), JWS13_29590, JWS13_29890, JWS13_30665, fabG (JWS13_31190), fabG (JWS13_31450), fabG (JWS13_33645), JWS13_33675, JWS13_35010, JWS13_37285, JWS13_37885, fabG (JWS13_42345).
  3-Ketopimeloyl-[acp] methyl ester => 3-Hydroxypimeloyl-[acp] methyl ester. 3-Ketopimeloyl-[acp] methyl ester + NADPH + H+ <=> 3-Hydroxypimeloyl-[acp] methyl ester + NADP+ (R10120, EC 1.1.1.100). Catalysed by 3-oxoacyl-[acyl-carrier protein] reductase: JWS13_14970, JWS13_16095, JWS13_17465, JWS13_20750, JWS13_25780, fabG, JWS13_29590, JWS13_29890, JWS13_30665, JWS13_33675, JWS13_35010, JWS13_37285, JWS13_37885.
  8-Amino-7-(carboxyamino)nonanoate => Dethiobiotin. 8-Amino-7-(carboxyamino)nonanoate + ATP <=> Dethiobiotin + ADP + Orthophosphate (R12934, EC 6.3.3.3). Catalysed by dethiobiotin synthetase: bioD.
  Biotin => Biotinyl-5'-AMP. ATP + Biotin <=> Diphosphate + Biotinyl-5'-AMP (R01074, EC 6.3.4.15). Catalysed by BirA family transcriptional regulator, biotin operon repressor / biotin---[acetyl-CoA-carboxylase] ligase: JWS13_09680.
  Biotinyl-5'-AMP => Holo-[carboxylase]. Biotinyl-5'-AMP + Apo-[carboxylase] <=> AMP + Holo-[carboxylase] (R05145, EC 6.3.4.15). Catalysed by BirA family transcriptional regulator, biotin operon repressor / biotin---[acetyl-CoA-carboxylase] ligase: JWS13_09680.
  Biotin sulfoxide => Biotin. Biotin sulfoxide + NADPH + H+ <=> Biotin + NADP+ + H2O (R10127, EC 1.-.-.-). Catalysed by biotin/methionine sulfoxide reductase: JWS13_07220.

Other genes on the map
  JWS13_32215: aminotransferase class I/II-fold pyridoxal phosphate-dependent enzyme [K00654; EC 2.3.1.50]

Modules complete in this genome
  Biotin biosynthesis, pimeloyl-ACP/CoA => biotin (M00123)
